Organism: Lonchura striata. Proteins placed by automatic annotation (unreviewed entries).

Sub-pathway: FAD from FMN
Step 1 of 1: FAD synthase (EC 2.7.7.2). Genes: FLAD1 (RLOC_00007058, A0A218UN64)
  FMN + ATP + H(+) = FAD + diphosphate [RHEA:17237]

Pathway: FAD biosynthesis (cofactor biosynthesis) in Lonchura striata.
